Pathway: Glyoxylate and dicarboxylate metabolism - Noviherbaspirillum sp. UKPF54
KEGG pathway nok00630
Organism: Noviherbaspirillum sp. UKPF54 (Prokaryotes > Bacteria > Betaproteobacteria > Noviherbaspirillum)
The steps and any description are KEGG's general ones. This genome's genes are matched to them by orthology.
Class: Metabolism > Carbohydrate metabolism

[Glyoxylate cycle (module M00012, complete in this genome)]
1. Acetyl-CoA + Oxaloacetate <=> Citrate. Citrate + CoA <=> Acetyl-CoA + H2O + Oxaloacetate (R00351, EC 2.3.3.1). Catalysed by citrate synthase: gltA (FAY22_09730).
2. Citrate <=> cis-Aconitate. Citrate <=> cis-Aconitate + H2O (R01325, EC 4.2.1.3). Catalysed by aconitate hydratase: acnA (FAY22_09780); aconitate hydratase 2 / 2-methylisocitrate dehydratase: acnB (FAY22_08190).
3. cis-Aconitate <=> Isocitrate. Isocitrate <=> cis-Aconitate + H2O (R01900, EC 4.2.1.3). Catalysed by aconitate hydratase: acnA; aconitate hydratase 2 / 2-methylisocitrate dehydratase: acnB.
4. Isocitrate => Glyoxylate. Isocitrate <=> Succinate + Glyoxylate (R00479, EC 4.1.3.1). Catalysed by isocitrate/methylisocitrate lyase: aceA (FAY22_05430).
5. Acetyl-CoA + Glyoxylate <=> (S)-Malate. (S)-Malate + CoA <=> Acetyl-CoA + H2O + Glyoxylate (R00472, EC 2.3.3.9). Catalysed by malate synthase: FAY22_17865.
6. (S)-Malate <=> Oxaloacetate. (S)-Malate + NAD+ <=> Oxaloacetate + NADH + H+ (R00342, EC 1.1.1.37). Catalysed by malate dehydrogenase: FAY22_09765.

[Further reactions]
Acetyl-CoA => Acetoacetyl-CoA. 2 Acetyl-CoA <=> CoA + Acetoacetyl-CoA (R00238, EC 2.3.1.9). Catalysed by acetyl-CoA C-acetyltransferase: FAY22_19705, FAY22_18365, FAY22_15600, FAY22_06510, FAY22_01185, FAY22_07895.
Acetoacetyl-CoA => (R)-3-Hydroxybutanoyl-CoA. (R)-3-Hydroxybutanoyl-CoA + NADP+ <=> Acetoacetyl-CoA + NADPH + H+ (R01977, EC 1.1.1.36). Catalysed by acetoacetyl-CoA reductase: phbB (FAY22_04885), phbB (FAY22_01190).
(R)-3-Hydroxybutanoyl-CoA => Crotonoyl-CoA. (R)-3-Hydroxybutanoyl-CoA <=> Crotonoyl-CoA + H2O (R03027, EC 4.2.1.55). Catalysed by 3-hydroxybutyryl-CoA dehydratase: FAY22_03655.
D-Ribulose 1,5-bisphosphate => 2-Phosphoglycolate + 3-Phospho-D-glycerate. D-Ribulose 1,5-bisphosphate + Oxygen <=> 3-Phospho-D-glycerate + 2-Phosphoglycolate (R03140, EC 4.1.1.39). Catalysed by ribulose-bisphosphate carboxylase large chain: FAY22_16530; ribulose-bisphosphate carboxylase small chain: FAY22_16525.
2-Phosphoglycolate => Glycolate. 2-Phosphoglycolate + H2O <=> Glycolate + Orthophosphate (R01334, EC 3.1.3.18). Catalysed by phosphoglycolate phosphatase: FAY22_21255, FAY22_05755.
Glycolate + Oxygen <=> Glyoxylate + Hydrogen peroxide (R00475, EC 1.1.3.15). Catalysed by glycolate dehydrogenase FAD-linked subunit: FAY22_21735; glycolate dehydrogenase FAD-binding subunit: glcE (FAY22_21740); glycolate dehydrogenase iron-sulfur subunit: glcF (FAY22_21745).
Hydrogen peroxide => Oxygen. 2 Hydrogen peroxide <=> Oxygen + 2 H2O (R00009, EC 1.11.1.6). Catalysed by catalase: FAY22_17480, FAY22_19130.
Glycine => L-Serine. 5,10-Methylenetetrahydrofolate + Glycine + H2O <=> Tetrahydrofolate + L-Serine (R00945, EC 2.1.2.1). Catalysed by glycine hydroxymethyltransferase: FAY22_04415.
Hydroxypyruvate => D-Glycerate. D-Glycerate + NAD+ <=> Hydroxypyruvate + NADH + H+ (R01388, EC 1.1.1.81). Catalysed by glyoxylate/hydroxypyruvate/2-ketogluconate reductase: FAY22_11665; glyoxylate/hydroxypyruvate reductase: FAY22_19780.
Hydroxypyruvate => D-Glycerate. D-Glycerate + NADP+ <=> Hydroxypyruvate + NADPH + H+ (R01392, EC 1.1.1.79, 1.1.1.81). Catalysed by glyoxylate/hydroxypyruvate/2-ketogluconate reductase: FAY22_11665; glyoxylate/hydroxypyruvate reductase: FAY22_19780.
Glycine => Ammonia. Glycine + Tetrahydrofolate + NAD+ <=> 5,10-Methylenetetrahydrofolate + Ammonia + CO2 + NADH + H+ (R01221, EC 1.4.1.27). Catalysed by glycine cleavage system P protein (glycine dehydrogenase): gcvP (FAY22_05980); dihydrolipoyl dehydrogenase: lpdA (FAY22_09715), FAY22_16550, lpdA (FAY22_11975); glycine cleavage system T protein (aminomethyltransferase): gcvT (FAY22_05990); glycine cleavage system H protein: gcvH (FAY22_05975).
Formate <=> CO2. Formate + NAD+ <=> H+ + CO2 + NADH (R00519, EC 1.17.1.9). Catalysed by formate dehydrogenase major subunit: FAY22_15675, fdnG (FAY22_07935); formate dehydrogenase iron-sulfur subunit: FAY22_15680, fdxH (FAY22_07930); formate dehydrogenase subunit gamma: FAY22_15690, FAY22_07925.
Glycolate <=> Glyoxylate. Glycolate + NADP+ <=> Glyoxylate + NADPH + H+ (R00465, EC 1.1.1.79). Catalysed by glyoxylate/hydroxypyruvate/2-ketogluconate reductase: FAY22_11665; glyoxylate/hydroxypyruvate reductase: FAY22_19780.
Glycolate => Glyoxylate. Glycolate + Acceptor <=> Glyoxylate + Reduced acceptor (R00476, EC 1.1.99.14). Catalysed by glycolate dehydrogenase FAD-linked subunit: FAY22_21735; glycolate dehydrogenase FAD-binding subunit: glcE; glycolate dehydrogenase iron-sulfur subunit: glcF.
D-Glycerate <=> 2-Hydroxy-3-oxopropanoate. D-Glycerate + NAD+ <=> 2-Hydroxy-3-oxopropanoate + NADH + H+ (R01745, EC 1.1.1.60). Catalysed by 2-hydroxy-3-oxopropionate reductase: FAY22_21330.
D-Glycerate <=> 2-Hydroxy-3-oxopropanoate. D-Glycerate + NADP+ <=> 2-Hydroxy-3-oxopropanoate + NADPH + H+ (R01747, EC 1.1.1.60). Catalysed by 2-hydroxy-3-oxopropionate reductase: FAY22_21330.
D-Glycerate => 2-Phospho-D-glycerate. D-Glycerate + ATP <=> 2-Phospho-D-glycerate + ADP (R08572, EC 2.7.1.165). Catalysed by glycerate 2-kinase: FAY22_00935.
Acetate => Acetyl-CoA. ATP + Acetate + CoA <=> AMP + Diphosphate + Acetyl-CoA (R00235, EC 6.2.1.1). Catalysed by acetyl-CoA synthetase: acs (FAY22_03560), FAY22_05150, acsA (FAY22_07780).
4-Hydroxy-2-oxoglutarate <=> Pyruvate + Glyoxylate (R00470, EC 4.1.3.42). Catalysed by 2-dehydro-3-deoxyphosphogluconate aldolase / (4S)-4-hydroxy-2-oxoglutarate aldolase: FAY22_04565.
N-Formylderivatives => Formate. 10-Formyltetrahydrofolate + H2O <=> Formate + Tetrahydrofolate (R00944, EC 3.5.1.10). Catalysed by formyltetrahydrofolate deformylase: purU (FAY22_10885).
N-Formylderivatives => Formate. L-Formylkynurenine + H2O <=> Formate + L-Kynurenine (R01959, EC 3.5.1.9). Catalysed by arylformamidase: FAY22_11025.
meso-Tartaric acid <=> 2-Hydroxy-3-oxosuccinate. meso-Tartaric acid + NAD+ <=> 2-Hydroxy-3-oxosuccinate + NADH + H+ (R02545, EC 1.1.1.93). Catalysed by tartrate dehydrogenase/decarboxylase / D-malate dehydrogenase: FAY22_11580.
(R,R)-Tartaric acid <=> 2-Hydroxy-3-oxosuccinate. (R,R)-Tartaric acid + NAD+ <=> 2-Hydroxy-3-oxosuccinate + NADH + H+ (R06180, EC 1.1.1.93). Catalysed by tartrate dehydrogenase/decarboxylase / D-malate dehydrogenase: FAY22_11580.

[Modules complete in this genome]
Glyoxylate cycle (M00012)
Glycine cleavage system (M00621)
